Pathway: Lysine biosynthesis - Streptococcus toyakuensis
KEGG pathway stoy00300
Organism: Streptococcus toyakuensis (Prokaryotes > Bacteria > Bacilli > Streptococcus)
Projected from a reference pathway through KEGG orthologs, so not all of it need apply to this organism.
Class: Metabolism > Amino acid metabolism

## Lysine biosynthesis, acetyl-DAP pathway, aspartate => lysine (module M00525, partly present)
1) L-Aspartate => 4-Phospho-L-aspartate. ATP + L-Aspartate <=> ADP + 4-Phospho-L-aspartate (R00480, EC 2.7.2.4). Catalysed by aspartate kinase: STYK_16090.
2) 4-Phospho-L-aspartate => L-Aspartate 4-semialdehyde. L-Aspartate 4-semialdehyde + Orthophosphate + NADP+ <=> 4-Phospho-L-aspartate + NADPH + H+ (R02291, EC 1.2.1.11). Catalysed by aspartate-semialdehyde dehydrogenase: asd (STYK_10470).
3) L-Aspartate 4-semialdehyde => (2S,4S)-4-Hydroxy-2,3,4,5-tetrahydrodipicolinate. L-Aspartate 4-semialdehyde + Pyruvate <=> (2S,4S)-4-Hydroxy-2,3,4,5-tetrahydrodipicolinate + H2O (R10147, EC 4.3.3.7). Catalysed by 4-hydroxy-tetrahydrodipicolinate synthase: dapA (STYK_10460).
4) (2S,4S)-4-Hydroxy-2,3,4,5-tetrahydrodipicolinate => 2,3,4,5-Tetrahydrodipicolinate. 2,3,4,5-Tetrahydrodipicolinate + NAD+ + H2O <=> (2S,4S)-4-Hydroxy-2,3,4,5-tetrahydrodipicolinate + NADH + H+ (R04198, EC 1.17.1.8). Catalysed by 4-hydroxy-tetrahydrodipicolinate reductase: dapB (STYK_14830). Alternatively: 2,3,4,5-Tetrahydrodipicolinate + NADP+ + H2O <=> (2S,4S)-4-Hydroxy-2,3,4,5-tetrahydrodipicolinate + NADPH + H+ (R04199, EC 1.17.1.8). Catalysed by 4-hydroxy-tetrahydrodipicolinate reductase: dapB.
5) 2,3,4,5-Tetrahydrodipicolinate => N-Acetyl-L-2-amino-6-oxopimelate. Reaction R04364. No gene is listed for this step.
6) N-Acetyl-L-2-amino-6-oxopimelate => N6-Acetyl-LL-2,6-diaminoheptanedioate. N6-Acetyl-LL-2,6-diaminoheptanedioate + 2-Oxoglutarate <=> N-Acetyl-L-2-amino-6-oxopimelate + L-Glutamate (R04467, EC 2.6.1.-). Catalysed by aminotransferase: aspC (STYK_00340).
7) N6-Acetyl-LL-2,6-diaminoheptanedioate <=> LL-2,6-Diaminoheptanedioate. N6-Acetyl-LL-2,6-diaminoheptanedioate + H2O <=> Acetate + LL-2,6-Diaminoheptanedioate (R02733, EC 3.5.1.47). Catalysed by N-acetyldiaminopimelate deacetylase: STYK_01550.
8) LL-2,6-Diaminoheptanedioate <=> meso-2,6-Diaminoheptanedioate. Reaction R02735. No gene is listed for this step.
9) meso-2,6-Diaminoheptanedioate => L-Lysine. meso-2,6-Diaminoheptanedioate <=> L-Lysine + CO2 (R00451, EC 4.1.1.20). Catalysed by diaminopimelate decarboxylase: lysA (STYK_02660).

## Lysine biosynthesis, succinyl-DAP pathway, aspartate => lysine (module M00016, partly present)
1) L-Aspartate => 4-Phospho-L-aspartate. Reaction R00480 (STYK_16090), as in step 1 of module M00525.
2) 4-Phospho-L-aspartate => L-Aspartate 4-semialdehyde. Reaction R02291 (asd), as in step 2 of module M00525.
3) L-Aspartate 4-semialdehyde => (2S,4S)-4-Hydroxy-2,3,4,5-tetrahydrodipicolinate. Reaction R10147 (dapA), as in step 3 of module M00525.
4) (2S,4S)-4-Hydroxy-2,3,4,5-tetrahydrodipicolinate => 2,3,4,5-Tetrahydrodipicolinate. Reaction R04198 (dapB), as in step 4 of module M00525. Alternatively: Reaction R04199 (dapB), as in step 4 of module M00525.
5) 2,3,4,5-Tetrahydrodipicolinate => N-Succinyl-2-L-amino-6-oxoheptanedioate. Succinyl-CoA + 2,3,4,5-Tetrahydrodipicolinate + H2O <=> CoA + N-Succinyl-2-L-amino-6-oxoheptanedioate (R04365, EC 2.3.1.117). Catalysed by 2,3,4,5-tetrahydropyridine-2,6-dicarboxylate N-succinyltransferase: dapH (STYK_01540).
6) N-Succinyl-2-L-amino-6-oxoheptanedioate <=> N-Succinyl-LL-2,6-diaminoheptanedioate. Reaction R04475. No gene is listed for this step.
7) N-Succinyl-LL-2,6-diaminoheptanedioate => LL-2,6-Diaminoheptanedioate. N-Succinyl-LL-2,6-diaminoheptanedioate + H2O <=> Succinate + LL-2,6-Diaminoheptanedioate (R02734, EC 3.5.1.18). Catalysed by succinyl-diaminopimelate desuccinylase: STYK_18550.
8) LL-2,6-Diaminoheptanedioate <=> meso-2,6-Diaminoheptanedioate. Reaction R02735. No gene is listed for this step.
9) meso-2,6-Diaminoheptanedioate => L-Lysine. Reaction R00451 (lysA), as in step 9 of module M00525.

## Further reactions
* UDP-N-acetylmuramoyl-L-alanyl-gamma-D-glutamyl-meso-2,6-diaminopimelate => UDP-N-acetylmuramoyl-L-alanyl-D-glutamyl-6-carboxy-L-lysyl-D-alanyl-D-alanine. ATP + UDP-N-acetylmuramoyl-L-alanyl-gamma-D-glutamyl-meso-2,6-diaminopimelate + D-Alanyl-D-alanine <=> ADP + Orthophosphate + UDP-N-acetylmuramoyl-L-alanyl-D-glutamyl-6-carboxy-L-lysyl-D-alanyl-D-alanine (R04617, EC 6.3.2.10). Catalysed by UDP-N-acetylmuramoyl-tripeptide--D-alanyl-D-alanine ligase: murF (STYK_05620).
* L-Homoserine <=> L-Aspartate 4-semialdehyde. L-Homoserine + NAD+ <=> L-Aspartate 4-semialdehyde + NADH + H+ (R01773, EC 1.1.1.3). Catalysed by homoserine dehydrogenase: thrA (STYK_07110).
* L-Homoserine <=> L-Aspartate 4-semialdehyde. L-Homoserine + NADP+ <=> L-Aspartate 4-semialdehyde + NADPH + H+ (R01775, EC 1.1.1.3). Catalysed by homoserine dehydrogenase: thrA.
